DUMP biosynthesis in Venustampulla echinocandica

Class: Pyrimidine metabolism. Proteins placed by automatic annotation (unreviewed entries).

Sub-pathway: dUMP from dCTP (dUTP route)
Step 2 of 2: dUTP diphosphatase (EC 3.6.1.23). Genes: BP5553_06093 (A0A370TMJ2)
  dUTP + H2O = dUMP + diphosphate + H(+) [RHEA:10248]
